Alpha-ribazole biosynthesis in Paracoccus contaminans

Class: Nucleoside biosynthesis. Proteins placed by automatic annotation (unreviewed entries).

Sub-pathway: alpha-ribazole from 5,6-dimethylbenzimidazole
Step 1 of 2: nicotinate-nucleotide--dimethylbenzimidazole phosphoribosyltransferase (EC 2.4.2.21). Genes: cobT (B0A89_04485, A0A1W6CVV9)
  5,6-dimethylbenzimidazole + nicotinate beta-D-ribonucleotide = alpha-ribazole 5'-phosphate + nicotinate + H(+) [RHEA:11196]
